Organism: Mus musculus (translated from human by orthology)
Evidence: text mining, prediction, high-throughput screens or automatic expansion of pathway diagrams; not curated as such by hand

Text-mined or predicted regulation:
Transcription factors without a cited paper, each regulates transcription of [this gene product]: Ctcf, Egr1, Ets1, Fos [PAZAR, DoRothEA confidence D]; E2f6, Hdac2, Hey1, Irf1, Max, Spi1, Srf, Tal1 [ENCODE-distal]

Target: Clip3
Identifier: B9EHT4
Protein name: CAP-Gly domain-containing linker protein 3